One subsystem of EMBL GEMs Caldisalinibacter kiritimatiensis L21 TH D2, a genome-scale metabolic model of Caldisalinibacter kiritimatiensis L21 TH D2: 5 reactions and 2 genes.
The model file names no subsystems; reactions are grouped by the subsystem or pathway that their identifiers have in BiGG, VMH, KEGG or MetaCyc, so a group may be only a fragment of its pathway.

1. 3-methylbutanoic acid transport via diffusion (extracellular to periplasm)
   3-Methylbutanoic acid [extracellular space] <-> 3-Methylbutanoic acid [periplasm]
   Genes: WP_006305112.1 or WP_006316224.1

2. 3OXOADPt LPAREN ex RPAREN
   3-Oxoadipate [extracellular space] <-> 3-Oxoadipate [periplasm]

3. Guanine transport via diffusion (extracellular to periplasm)
   Guanine [extracellular space] <-> Guanine [periplasm]
   Genes: WP_006305112.1 or WP_006316224.1

4. 4-hydroxyphenylacetate transport via diffusion (extracellular to periplasm)
   4-Hydroxyphenylacetate [extracellular space] <-> 4-Hydroxyphenylacetate [periplasm]

5. Toluene  outer membrane porin transport
   Toluene [extracellular space] <-> Toluene [periplasm]
   Genes: WP_006305112.1 or WP_006316224.1

Genes: WP_006305112.1, WP_006316224.1

Subsystem: Transport, Outer Membrane